Glycine biosynthesis in Candidatus Accumulibacter aalborgensis

Class: Amino-acid biosynthesis. Proteins placed by automatic annotation (unreviewed entries).

Sub-pathway: glycine from L-serine
Step 1 of 1: glycine hydroxymethyltransferase (EC 2.1.2.1). Genes: glyA (ACCAA_50017, A0A1A8XRK8)
  (6R)-5,10-methylene-5,6,7,8-tetrahydrofolate + glycine + H2O = (6S)-5,6,7,8-tetrahydrofolate + L-serine [RHEA:15481]
